Cell wall organisation > cell wall proteins > hydroxyproline-rich glycoprotein activities > arabinogalactan-protein activities > arabinogalactan protein glycosylation > hydroxyproline-O-galactosyltransferase (HPGT)
Solanum tuberosum, MapMan bin assignment (PLAZA 5.0)

Identifier: 21.4.1.1.5.2
Parent bin: Cell wall organisation > cell wall proteins > hydroxyproline-rich glycoprotein activities > arabinogalactan-protein activities > arabinogalactan protein glycosylation

Genes assigned to this bin (2):
- PGSC0003DMG400009066
- LOC102600323 (probable beta-1,3-galactosyltransferase 11)
